A KEGG organism pathway
Organism: Dissulfurimicrobium hydrothermale (Prokaryotes > Bacteria > Deltaproteobacteria > Dissulfurimicrobium)
Derived from the reference map by orthology, which does not show that the pathway is active here.

[Interactions and regulation (reference wiring, genes placed by orthology)]
Orthophosphate is linked to LGS26_01155 [phoR] (relation type not given).
LGS26_01155 [phoR] activates LGS26_01160 [phoB] by phosphorylation.
LGS26_07980 [baeS] activates LGS26_07975 [baeR] by phosphorylation.
LGS26_04685 [kdpE] induces expression of kdpA, kdpB and kdpC.
Zinc cation/Lead is linked to LGS26_06095 [zraS]/LGS26_06400 [zraS] (relation type not given).
Nitrogen is linked to LGS26_00430 [ntrY] (relation type not given).
LGS26_00430 [ntrY] activates LGS26_00425 [ntrX] by phosphorylation.
LGS26_00425 [ntrX] induces expression of nifA.
Succinate/(S)-Malate/L-Aspartate is linked to LGS26_00310 [dctB] (relation type not given).
LGS26_00370 [pilS] activates the complex of LGS26_00375 [pilR] + rpoN by phosphorylation.
The complex of LGS26_01345 [cheA]/LGS26_03135 [cheA] + LGS26_00880 [mcp]/LGS26_01340 [mcp]/LGS26_01640 [mcp] + LGS26_01350 [cheW]/LGS26_01635 [cheW] activates LGS26_01325 [cheY] group (LGS26_01325 [cheY], LGS26_03130 [cheY], LGS26_05320 [cheY], LGS26_08390 [cheY]) and LGS26_01330 [cheB] group (LGS26_01330 [cheB], LGS26_03115 [cheB], LGS26_03120 [cheB], LGS26_03125 [cheB]) by phosphorylation.
LGS26_01330 [cheB] group inhibits LGS26_00880 [mcp]/LGS26_01340 [mcp]/LGS26_01640 [mcp] by demethylation.
LGS26_01335 [cheR] activates LGS26_00880 [mcp]/LGS26_01340 [mcp]/LGS26_01640 [mcp] by methylation.
LGS26_07230 [flgM] inhibits LGS26_08385 [fliA].

[Genes]
LGS26_01155: PAS domain-containing protein [K07636; EC 2.7.13.3]
LGS26_01160: response regulator [K07657]
pstS (LGS26_01165): phosphate ABC transporter substrate-binding protein PstS [K02040]
LGS26_01445: DegQ family serine endoprotease [K04771; EC 3.4.21.107]
LGS26_07980: HAMP domain-containing protein [K07642; EC 2.7.13.3]
LGS26_07975: response regulator [K07664]
LGS26_03375: TolC family protein [K07796]
LGS26_03380: efflux RND transporter periplasmic adaptor subunit [K07798]
LGS26_03385: CusA/CzcA family heavy metal efflux RND transporter [K07787]
LGS26_05105: hypothetical protein [K02406]
LGS26_08385: FliA/WhiG family RNA polymerase sigma factor [K02405]
LGS26_07815: MotA/TolQ/ExbB proton channel family protein [K02556]
motA (LGS26_09330): flagellar motor stator protein MotA [K02556]
LGS26_04685: response regulator [K07667]
kdpA (LGS26_04665): potassium-transporting ATPase subunit KdpA [K01546]
kdpB (LGS26_04670): potassium-transporting ATPase subunit KdpB [K01547; EC 7.2.2.6]
kdpC (LGS26_04675): potassium-transporting ATPase subunit KdpC [K01548]
dnaA (LGS26_08205): chromosomal replication initiator protein DnaA [K02313]
csrA (LGS26_00015): carbon storage regulator CsrA [K03563]
LGS26_02655: P-II family nitrogen regulator [K04751]
glnA (LGS26_02665): type I glutamate--ammonia ligase [K01915; EC 6.3.1.2]
LGS26_00430: HAMP domain-containing protein [K13598; EC 2.7.13.3]
LGS26_00425: sigma-54 dependent transcriptional regulator [K13599]
nifA (LGS26_02035): nif-specific transcriptional activator NifA [K02584]
nifA (LGS26_09475): nif-specific transcriptional activator NifA [K02584]
LGS26_06095: hypothetical protein [K07709; EC 2.7.13.3]
LGS26_06400: GHKL domain-containing protein [K07709; EC 2.7.13.3]
LGS26_00310: HAMP domain-containing histidine kinase [K10125; EC 2.7.13.3]
LGS26_00370: PAS domain-containing protein [K02668; EC 2.7.13.3]
LGS26_00375: sigma-54 dependent transcriptional regulator [K02667]
rpoN (LGS26_08550): RNA polymerase factor sigma-54 [K03092]
LGS26_08975: hydrogenase small subunit [K06282; EC 1.12.99.6]
LGS26_08980: nickel-dependent hydrogenase large subunit [K06281; EC 1.12.99.6]
cybH (LGS26_08985): Ni/Fe-hydrogenase, b-type cytochrome subunit [K03620]
LGS26_01335: protein-glutamate O-methyltransferase CheR [K00575; EC 2.1.1.80]
LGS26_00880: methyl-accepting chemotaxis protein [K03406]
LGS26_01340: methyl-accepting chemotaxis protein [K03406]
LGS26_01640: methyl-accepting chemotaxis protein [K03406]
LGS26_01350: chemotaxis protein CheW [K03408]
LGS26_01635: chemotaxis protein CheW [K03408]
LGS26_01345: chemotaxis protein CheW [K03407; EC 2.7.13.3]
LGS26_03135: chemotaxis protein CheA [K03407; EC 2.7.13.3]
LGS26_01325: response regulator [K03413]
LGS26_03130: response regulator [K03413]
LGS26_05320: response regulator [K03413]
LGS26_08390: chemotaxis response regulator CheY [K03413]
LGS26_01330: chemotaxis response regulator protein-glutamate methylesterase [K03412; EC 3.1.1.61, 3.5.1.44]
LGS26_03115: response regulator [K03412; EC 3.1.1.61, 3.5.1.44]
LGS26_03120: chemotaxis protein CheB [K03412; EC 3.1.1.61, 3.5.1.44]
LGS26_03125: DUF4388 domain-containing protein [K03412; EC 3.1.1.61, 3.5.1.44]
LGS26_04095: 4Fe-4S dicluster domain-containing protein [K08358]
LGS26_06640: 4Fe-4S dicluster domain-containing protein [K08358]
LGS26_06825: cyclic nucleotide-binding domain-containing protein [K10914]
LGS26_09490: Crp/Fnr family transcriptional regulator [K10914]
LGS26_01130: cytochrome ubiquinol oxidase subunit I [K00425; EC 7.1.1.7]
cydB (LGS26_01135): cytochrome d ubiquinol oxidase subunit II [K00426; EC 7.1.1.7]
LGS26_05585: TolC family protein [K12340]
LGS26_06535: TolC family protein [K12340]
LGS26_06610: TolC family protein [K12340]
LGS26_06945: TolC family protein [K12340]
LGS26_07230: flagellar biosynthesis anti-sigma factor FlgM [K02398]

Name of this pathway: Two-component system - Dissulfurimicrobium hydrothermale
KEGG pathway dhr02020
Class: Environmental Information Processing > Signal transduction
